16bestgem Pythium ultimum: anaerobic energy metabolism (invertebrates, mitochondrial)
Organism: Globisporangium ultimum
7 reactions and 42 genes.

- (S)-malate + NAD+ -> NADH + pyruvate + CO2 in the cytosol. (S)-Malate:NADP+ oxidoreductase(oxaloacetate-decarboxylating), encoded by (PYU1_T003509) or (PYU1_T008861) or (PYU1_T000054) or (PYU1_T012040) or (PYU1_T007589).
- NAD+ + CoA + pyruvate -> CO2 + NADH + acetyl-CoA in the cytosol. pyruvate:NAD+ 2-oxidoreductase (CoA-acetylating), encoded by (PYU1_T001529) or (PYU1_T014140) or (PYU1_T014202).
- (S)-malate <-> fumarate + H2O in the cytosol. (S)-Malate hydro-lyase, encoded by (PYU1_T008892) or (PYU1_T012757) or (PYU1_T012533) or (PYU1_T007589) or (PYU1_T012533 and PYU1_T007589) or (PYU1_T009125).
- a rhodoquinol + fumarate -> a rhodoquinone + succinate in the cytosol. succinate dehydrogenase (ubiquinone), encoded by (PYU1_T003423) or (PYU1_T005086) or (PYU1_T008824 and PYU1_T008823) or (PYU1_T003343) or (PYU1_T002824) or (PYU1_T009274).
- succinate + CoA + ATP <-> succinyl-CoA + ADP + phosphate in the cytosol. Succinate:CoA ligase (ADP-forming), encoded by (PYU1_T005758) or (PYU1_T006405).
- (R)-methylmalonyl-CoA <-> succinyl-CoA in the cytosol. (R)-2-Methyl-3-oxopropanoyl-CoA CoA-carbonylmutase, encoded by (PYU1_T005687) or (PYU1_T013098) or (PYU1_T000532) or (PYU1_T009589) or (PYU1_T014113) or (PYU1_T003640) or (PYU1_T001542) or (PYU1_T010009) or (PYU1_T007295).
- ATP + propanoyl-CoA + hydrogencarbonate <-> H+ + (S)-methylmalonyl-CoA + phosphate + ADP in the cytosol. Propanoyl-CoA:carbon-dioxide ligase (ADP-forming), encoded by (PYU1_T004323) or (PYU1_T012900) or (PYU1_T006391) or (PYU1_T011051) or (PYU1_T013942) or (PYU1_T009278 and PYU1_T009279 and PYU1_T009261) or (PYU1_T004325) or (PYU1_T009261 and PYU1_T009278 and PYU1_T009279 and PYU1_T013942) or (PYU1_T006867) or (PYU1_T014873) or (PYU1_T006391 and PYU1_T007465).

Genes: PYU1_T003509, PYU1_T008861, PYU1_T000054, PYU1_T012040, PYU1_T007589, PYU1_T008892, PYU1_T012757, PYU1_T012533, PYU1_T009125, PYU1_T005687, PYU1_T013098, PYU1_T000532, PYU1_T009589, PYU1_T014113, PYU1_T003640, PYU1_T001542, PYU1_T010009, PYU1_T007295, PYU1_T004323, PYU1_T012900, PYU1_T006391, PYU1_T011051, PYU1_T013942, PYU1_T009278, PYU1_T009279, PYU1_T009261, PYU1_T004325, PYU1_T006867, PYU1_T014873, PYU1_T007465, PYU1_T001529, PYU1_T014140, PYU1_T014202, PYU1_T003423, PYU1_T005086, PYU1_T008824, PYU1_T008823, PYU1_T003343, PYU1_T002824, PYU1_T009274, PYU1_T005758, PYU1_T006405